Monobactam biosynthesis - Halorhabdus sp. BNX81
KEGG pathway habn00261
Organism: Halorhabdus sp. BNX81 (Prokaryotes > Archaea > Methanobacteriota > Halorhabdus)
The steps and any description are KEGG's general ones. This genome's genes are matched to them by orthology.
Class: Metabolism > Biosynthesis of other secondary metabolites

Monobactams are beta-lactam antibiotics containing a monocyclic beta-lactam nucleus, which is structurally different from penicillin and cephalosporin core structures with another fused ring. This diagram shows biosynthesis of nocardicin A, a naturally occurring monobactam, via the pentapeptide formed by condensation of L-4-hydroxyphenylglycine (L-pHPG), L-arginine and L-serine. Other naturally occurring monobactams are also shown but the biosynthetic pathway is not yet fully characterized. Sulfazecin and other 3-aminomonobactamic acid derivatives are derived from serine or threonine, and tabtoxinine-beta-lactam is a phytotoxin. Aztreonam, a synthetic monobactam originally isolated as SQ 26,180 from Chromobacterium violaceum, is the first clinically used monobactam.

## Reactions
L-Aspartate => 4-Phospho-L-aspartate. ATP + L-Aspartate <=> ADP + 4-Phospho-L-aspartate (R00480, EC 2.7.2.4). Catalysed by aspartate kinase: lysC (HBNXHr_0367).
Pyruvate + L-Aspartate 4-semialdehyde => (2S,4S)-4-Hydroxy-2,3,4,5-tetrahydrodipicolinate. L-Aspartate 4-semialdehyde + Pyruvate <=> (2S,4S)-4-Hydroxy-2,3,4,5-tetrahydrodipicolinate + H2O (R10147, EC 4.3.3.7). Catalysed by 4-hydroxy-tetrahydrodipicolinate synthase: dapA (HBNXHr_0620).
(2S,4S)-4-Hydroxy-2,3,4,5-tetrahydrodipicolinate => 2,3,4,5-Tetrahydrodipicolinate. 2,3,4,5-Tetrahydrodipicolinate + NAD+ + H2O <=> (2S,4S)-4-Hydroxy-2,3,4,5-tetrahydrodipicolinate + NADH + H+ (R04198, EC 1.17.1.8). Catalysed by 4-hydroxy-tetrahydrodipicolinate reductase: dapB (HBNXHr_0619).
(2S,4S)-4-Hydroxy-2,3,4,5-tetrahydrodipicolinate => 2,3,4,5-Tetrahydrodipicolinate. 2,3,4,5-Tetrahydrodipicolinate + NADP+ + H2O <=> (2S,4S)-4-Hydroxy-2,3,4,5-tetrahydrodipicolinate + NADPH + H+ (R04199, EC 1.17.1.8). Catalysed by 4-hydroxy-tetrahydrodipicolinate reductase: dapB.

## Other genes on the map
asd (HBNXHr_0823): Aspartate-semialdehyde dehydrogenase [K00133; EC 1.2.1.11]
